Gut microbiome atlas model msp_1014: Metabolism of xenobiotics by cytochrome P450
Organism: unclassified Prevotella (metagenomic species pangenome msp_1014)
18 reactions.
The model file names no subsystems; reactions are grouped by the subsystem or pathway that their identifiers have in BiGG, VMH, KEGG or MetaCyc, so a group may be only a fragment of its pathway.

1. 2,2-Dichloroacetaldehyde:glutathione R-transferase, EC 2.5.1.18
   S-(2,2-Dichloro-1-hydroxy)ethyl glutathione → GSH + 2,2-Dichloroacetaldehyde  (cytosol)

2. RX:glutathione R-transferase, EC 2.5.1.18
   GSH + (1R,2S)-Naphthalene epoxide → (1R)-Hydroxy-(2R)-glutathionyl-1,2-dihydronaphthalene  (cytosol)

3. RX:glutathione R-transferase, EC 2.5.1.18
   GSH + (1S,2R)-Naphthalene epoxide → (1R)-Glutathionyl-(2R)-hydroxy-1,2-dihydronaphthalene  (cytosol)

4. RX:glutathione R-transferase, EC 2.5.1.18
   GSH + (1S,2R)-Naphthalene epoxide → (1S)-Hydroxy-(2S)-glutathionyl-1,2-dihydronaphthalene  (cytosol)

5. 1-Nitronaphthalene-7,8-oxide:glutathione R-transferase, EC 2.5.1.18
   GSH + 1-Nitronaphthalene-7,8-oxide → 1-Nitro-7-hydroxy-8-glutathionyl-7,8-dihydronaphthalene  (cytosol)

6. 1-Nitronaphthalene-7,8-oxide:glutathione R-transferase, EC 2.5.1.18
   GSH + 1-Nitronaphthalene-7,8-oxide → 1-Nitro-7-glutathionyl-8-hydroxy-7,8-dihydronaphthalene  (cytosol)

7. 1-Nitronaphthalene-5,6-oxide:glutathione R-transferase, EC 2.5.1.18
   GSH + 1-Nitronaphthalene-5,6-oxide → 1-Nitro-5-hydroxy-6-glutathionyl-5,6-dihydronaphthalene  (cytosol)

8. 1-Nitronaphthalene-5,6-oxide:glutathione R-transferase, EC 2.5.1.18
   GSH + 1-Nitronaphthalene-5,6-oxide → 1-Nitro-5-glutathionyl-6-hydroxy-5,6-dihydronaphthalene  (cytosol)

9. Bromobenzene-3,4-oxide:glutathione R-transferase, EC 2.5.1.18
   GSH + Bromobenzene-3,4-oxide ⇌ 3,4-Dihydro-3-hydroxy-4-S-glutathionyl bromobenzene  (cytosol)

10. Bromobenzene-2,3-oxide:glutathione R-transferase, EC 2.5.1.18
   GSH + Bromobenzene-2,3-oxide ⇌ 2,3-Dihydro-2-S-glutathionyl-3-hydroxy bromobenzene  (cytosol)

11. Benzo[a]pyrene-4,5-oxide:glutathione R-transferase, EC 2.5.1.18
   GSH + Benzo[a]pyrene-4,5-oxide → 4,5-Dihydro-4-hydroxy-5-S-glutathionyl-benzo[a]pyrene  (cytosol)

12. Benzo[a]pyrene-7,8-diol:glutathione R-transferase, EC 2.5.1.18
   GSH + Benzo[a]pyrene-7,8-diol ⇌ H2O + 7,8-Dihydro-7-hydroxy-8-S-glutathionyl-benzo[a]pyrene  (cytosol)

13. 1,1-Dichloroethylene epoxide:glutathione R-transferase, EC 2.5.1.18
   GSH + 2,2-Dichlorooxirane ⇌ H+ + Cl- + 2-(S-Glutathionyl)acetyl chloride  (cytosol)

14. Chloroacetyl chloride:glutathione R-transferase, EC 2.5.1.18
   GSH + Chloroacetyl chloride ⇌ H+ + Cl- + S-(2-Chloroacetyl)glutathione  (cytosol)

15. Trichloroethene:glutathione R-transferase, EC 2.5.1.18
   GSH + TCE ⇌ H+ + Cl- + DCVG  (cytosol)

16. 2-(S-Glutathionyl)acetyl chloride:glutathione R-transferase, EC 2.5.1.18
   GSH + 2-(S-Glutathionyl)acetyl chloride ⇌ H+ + Cl- + 2-(S-Glutathionyl)acetyl glutathione  (cytosol)

17. 1,2-Dibromoethane:glutathione R-transferase, EC 2.5.1.18
   GSH + 1,2-Dibromoethane ⇌ H+ + 2 HBr + Glutathione episulfonium ion  (cytosol)

18. 2-Bromoacetaldehyde:glutathione R-transferase, EC 2.5.1.18
   GSH + 2-Bromoacetaldehyde ⇌ H+ + HBr + S-(Formylmethyl)glutathione  (cytosol)